Organism: Zea mays NC350
Source: MaizeGDB_E2P2_NC350 E2P2 pathway table (computationally predicted pathway/genome database)

Reaction steps:
1. 4-coumarate + coenzyme A + ATP => (E)-4-coumaroyl-CoA + AMP + diphosphate (EC 6.2.1.12)
   enzyme: 4-coumarate--CoA ligase, encoded by Zm00036ab002540, Zm00036ab004620, Zm00036ab041840, Zm00036ab183900, Zm00036ab193660, Zm00036ab239450, Zm00036ab307820, Zm00036ab389090, Zm00036ab399940, Zm00036ab414870
2. 3 H+ + (E)-4-coumaroyl-CoA + 3 malonyl-CoA => naringenin chalcone + 3 CO2 + 4 coenzyme A (EC 2.3.1.74)
   enzyme: chalcone synthase, encoded by Zm00036ab047090, Zm00036ab116620, Zm00036ab203530, Zm00036ab226780
3. naringenin chalcone => (2S)-naringenin (EC 5.5.1.6)
   enzyme: chalcone isomerase, encoded by Zm00036ab064470, Zm00036ab110780, Zm00036ab168600, Zm00036ab198770, Zm00036ab217370, Zm00036ab244350, Zm00036ab263220, Zm00036ab384850
4. (2S)-naringenin + a reduced [NADPH-hemoprotein reductase] + dioxygen => 2-hydroxynaringenin + an oxidized [NADPH-hemoprotein reductase] + H2O + H+ (EC 1.14.14.162)
   no enzyme is linked to this step in the database
5. 2-hydroxynaringenin <=> dibenzoylmethane (spontaneous)
6. UDP-α-D-glucose + dibenzoylmethane => 3-C-glucosyl-2,4,4',6-tetrahydroxydibenzoylmethane + UDP + H+ (EC 2.4.1.360)
   no enzyme is linked to this step in the database
7. UDP-α-D-glucose + 3-C-glucosyl-2,4,4',6-tetrahydroxydibenzoylmethane => 3,5-di-C-glucosyl-2,4,4',6-tetrahydroxydibenzoylmethane + UDP + H+ (EC 2.4.1.-)
   no enzyme is linked to this step in the database
8. 3,5-di-C-glucosyl-2,4,4',6-tetrahydroxydibenzoylmethane => vicenin-2 + H2O (EC 4.2.1.M14)
   no enzyme is linked to this step in the database
9. 3-C-glucosyl-2,4,4',6-tetrahydroxydibenzoylmethane => vitexin + H2O (EC 4.2.1.M14)
   no enzyme is linked to this step in the database
   follows step 6
10. 3-C-glucosyl-2,4,4',6-tetrahydroxydibenzoylmethane => isovitexin + H2O (EC 4.2.1.M14)
   no enzyme is linked to this step in the database
   follows step 6
11. 3-C-glucosyl-2,4,4',6-tetrahydroxydibenzoylmethane <=> 6-C-glucosyl-2-hydroxynaringenin (spontaneous)
   follows step 6
12. (E)-4-coumaroyl-CoA + NADPH + H+ => dihydro-4-coumaroyl-CoA + NADP+ (EC 1.3.1.117)
   no enzyme is linked to this step in the database
   follows step 1
13. dihydro-4-coumaroyl-CoA + 3 malonyl-CoA + 3 H+ => phloretin + 4 coenzyme A + 3 CO2 (EC 2.3.1.74)
   enzyme: chalcone synthase, encoded by Zm00036ab047090, Zm00036ab116620, Zm00036ab203530, Zm00036ab226780
14. UDP-α-D-glucose + phloretin => nothofagin + UDP + H+ (EC 2.4.1.360)
   no enzyme is linked to this step in the database
15. UDP-α-D-glucose + nothofagin => 3',5'-di-C-glucosylphloretin + UDP + H+ (EC 2.4.1.-)
   no enzyme is linked to this step in the database

Genes (22): Zm00036ab002540, Zm00036ab004620, Zm00036ab041840, Zm00036ab183900, Zm00036ab193660, Zm00036ab239450, Zm00036ab307820, Zm00036ab389090, Zm00036ab399940, Zm00036ab414870, Zm00036ab047090, Zm00036ab116620, Zm00036ab203530, Zm00036ab226780, Zm00036ab064470, Zm00036ab110780, Zm00036ab168600, Zm00036ab198770, Zm00036ab217370, Zm00036ab244350, Zm00036ab263220, Zm00036ab384850

The pathway described above is: flavonoid di-C-glucosylation

Identifier: PWY-7897
Pathway class: Flavonoid Biosynthesis
Expected taxonomic range: Magnoliopsida
Expected taxonomic range: Magnoliopsida
References: PMID 28370711, 26462718

Summary (from the reference record of this pathway):
General Background Most flavonoid glycosides are O-glycosides, in which the sugar is linked to the flavonoid skeleton by an oxygen atom. In C-glycossylated flavonoids the anomeric carbon of the sugar is directly bound to an aromatic ring carbon through a C-C bond [PMID 17404902, 16305533]. Unlike the O-glycosidic bonds, C-glycosidic bonds are resistant to acid hydrolysis and glycosidase cleavage, and thus exhibit different properties from other glycosides [PMID 26462718]. C-glycosylated compounds occur in many plants, including species of bryophytes, pteridophytes, gymnosperms, and angiosperms. In addition, C-glycosides of flavonoids have been found in many plants. For example, citrus plants contain a large amount of C-glycosylflavonoids in their fruits and leaves, including both mono- and di-C-glucosides [PMID 11397442, 17960080]. C-glycosylated flavonoids are known to have medicinal properties, including antioxidant, antitumor, hepatoprotective, antidiabetic, and anti-inflammatory activities, indicating the potential health benefits of these compounds [PMID 26462718]. About This Pathway The enzymes that form the C-C bond of C-glycosylated compounds are known as C-glycosyltransferases (CGTs). Several CGT genes were identified from citrus trees, including Citrus clementina (clementine), Citrus hanaju, Citrus japonica (Kumquat), Citrus sinensis (navel orange), Citrus trifoliata (trifoliate orange), and Citrus unshiu (satsuma mandarin). The enzymes were more than 95% identical to each other, and 48% and 44% identical to the enzymes from rice and buckwheat, respectively [PMID 28370711]. The genes from Citrus japonica and Citrus unshiu were recombinantly expressed and purified and their activity was studied in detail. Both enzymes could act on the open-circular form of the flavanone 2-hydroxynaringenin. While the product of this glycosylation can undergo dehydration to form vitexin and isovitexin (probably due to the activity of an uncharacterized enzyme), it could also be C-glucosylated again. The second glycosylation also requires the open circular form of the substrate, as the enzyme does not act on vitexin and isovitexin. The product of this second glucosylation can also undergo dehydration, forming vicenin-2. The results indicate that the citrus CGT is able to catalyze both the first C-glucosylation and the successive second C-glucosylation of flavonoids [PMID 28370711]. In addition to its activity against the open circular forms of 2-hydroxyflavanones such as 2-hydroxynaringenin and 2,5,7-trihydroxyflavanone, the enzyme was also active against flavonoids having 2',4',6'-trihydroxyacetophenone-like structures such as phloretin, 2,4,6-trihydroxybenzophenone, 2',4',6'-trihydroxyacetophenone, 2,4,6-trihydroxybenzaldehyde, and maclurin, although with 2',4',6'-trihydroxyacetophenone, 2,4,6-trihydroxybenzaldehyde, and maclurin the enzyme formed only mono-C-glucosides. UDP-xylose could be used as an alternative sugar donor [PMID 28370711]. The enzyme did not act on compounds without the 2',4',6'-trihydroxyacetophenone structure, such as (2S)-naringenin, apigenin, quercetin, isoliquiritigenin, n-propyl gallate, and 2,4'-dihydroxyacetophenone [PMID 28370711].
